One carbon pool by folate - Chitinophaga filiformis
KEGG pathway cfil00670
Organism: Chitinophaga filiformis (Prokaryotes > Bacteria > Bacteroidota > Chitinophaga)
Genes are placed on KEGG's reference pathway by orthology. The organism may not use every step.
Class: Metabolism > Metabolism of cofactors and vitamins

C1-unit interconversion, prokaryotes (module M00140, partly present)
1. Tetrahydrofolate <=> 5,10-Methylenetetrahydrofolate. 5,10-Methylenetetrahydrofolate + Glycine + H2O <=> Tetrahydrofolate + L-Serine (R00945, EC 2.1.2.1). Catalysed by glycine hydroxymethyltransferase: MYF79_32345.
2. 5,10-Methylenetetrahydrofolate <=> 5,10-Methenyltetrahydrofolate. 5,10-Methylenetetrahydrofolate + NADP+ <=> 5,10-Methenyltetrahydrofolate + NADPH (R01220, EC 1.5.1.5). Catalysed by methylenetetrahydrofolate dehydrogenase (NADP+) / methenyltetrahydrofolate cyclohydrolase: folD (MYF79_30350).
3. 5,10-Methenyltetrahydrofolate <=> 10-Formyltetrahydrofolate. 5,10-Methenyltetrahydrofolate + H2O <=> 10-Formyltetrahydrofolate + H+ (R01655, EC 3.5.4.9). Catalysed by methylenetetrahydrofolate dehydrogenase (NADP+) / methenyltetrahydrofolate cyclohydrolase: folD.
4. 10-Formyltetrahydrofolate <=> Tetrahydrofolate. Reaction R00943. No gene is listed for this step.

Further reactions
  5-Methyltetrahydrofolate <=> Tetrahydrofolate. 5-Methyltetrahydrofolate + L-Homocysteine <=> Tetrahydrofolate + L-Methionine (R00946, EC 2.1.1.13). Catalysed by 5-methyltetrahydrofolate--homocysteine methyltransferase: metH (MYF79_04430), MYF79_04435.
  Tetrahydrofolate <=> 5,10-Methylenetetrahydrofolate. [Protein]-S8-aminomethyldihydrolipoyllysine + Tetrahydrofolate <=> Dihydrolipoylprotein + 5,10-Methylenetetrahydrofolate + Ammonia (R04125, EC 2.1.2.10). Catalysed by glycine cleavage system T protein (aminomethyltransferase): gcvT (MYF79_03065).
  5,10-Methylenetetrahydrofolate <=> Dihydrofolate. dUMP + 5,10-Methylenetetrahydrofolate <=> Dihydrofolate + dTMP (R02101, EC 2.1.1.45). Catalysed by thymidylate synthase: MYF79_11170.
  Dihydrofolate <=> Tetrahydrofolate. Tetrahydrofolate + NAD+ <=> Dihydrofolate + NADH + H+ (R00936, EC 1.5.1.3). Catalysed by dihydrofolate reductase: MYF79_14225, MYF79_11175.
  Dihydrofolate <=> Tetrahydrofolate. Tetrahydrofolate + NADP+ <=> Dihydrofolate + NADPH + H+ (R00939, EC 1.5.1.3). Catalysed by dihydrofolate reductase: MYF79_14225, MYF79_11175.
  5,10-Methylenetetrahydrofolate => 5-Methyltetrahydrofolate. 5-Methyltetrahydrofolate + NAD+ <=> 5,10-Methylenetetrahydrofolate + NADH + H+ (R07168, EC 1.5.1.54). Catalysed by methylenetetrahydrofolate reductase (NADH): metF (MYF79_04310).
  5,10-Methenyltetrahydrofolate => Folinic acid. Folinic acid <=> 5,10-Methenyltetrahydrofolate + H2O (R02300, EC 2.1.2.10). Catalysed by glycine cleavage system T protein (aminomethyltransferase): gcvT.
  Folinic acid => 5,10-Methenyltetrahydrofolate. ATP + Folinic acid + H+ <=> ADP + Orthophosphate + 5,10-Methenyltetrahydrofolate (R02301, EC 6.3.3.2). Catalysed by 5-formyltetrahydrofolate cyclo-ligase: MYF79_19530.
  5,10-Methenyltetrahydrofolate => Tetrahydrofolate. 5'-Phosphoribosylglycinamide + 5,10-Methenyltetrahydrofolate + H2O <=> 5'-Phosphoribosyl-N-formylglycinamide + Tetrahydrofolate (R04326, EC 2.1.2.2). Catalysed by phosphoribosylglycinamide formyltransferase 1: purN (MYF79_02725).
  10-Formyltetrahydrofolate => Tetrahydrofolate. 10-Formyltetrahydrofolate + H2O <=> Formate + Tetrahydrofolate (R00944, EC 3.5.1.10). Catalysed by formyltetrahydrofolate deformylase: purU (MYF79_10030).
  10-Formyltetrahydrofolate => Tetrahydrofolate. L-Methionyl-tRNA + 10-Formyltetrahydrofolate <=> Tetrahydrofolate + N-Formylmethionyl-tRNA (R03940, EC 2.1.2.9). Catalysed by methionyl-tRNA formyltransferase: fmt (MYF79_28350).
  10-Formyltetrahydrofolate <=> Tetrahydrofolate. 10-Formyltetrahydrofolate + 5'-Phosphoribosylglycinamide <=> Tetrahydrofolate + 5'-Phosphoribosyl-N-formylglycinamide (R04325, EC 2.1.2.2). Catalysed by phosphoribosylglycinamide formyltransferase 1: purN.
  10-Formyltetrahydrofolate <=> Tetrahydrofolate. 10-Formyltetrahydrofolate + 1-(5'-Phosphoribosyl)-5-amino-4-imidazolecarboxamide <=> Tetrahydrofolate + 1-(5'-Phosphoribosyl)-5-formamido-4-imidazolecarboxamide (R04560, EC 2.1.2.3). Catalysed by phosphoribosylaminoimidazolecarboxamide formyltransferase / IMP cyclohydrolase: purH (MYF79_04630).
  Folate => Tetrahydrofolate. Tetrahydrofolate + 2 NAD+ <=> Folate + 2 NADH + 2 H+ (R00937, EC 1.5.1.3). Catalysed by dihydrofolate reductase: MYF79_14225, MYF79_11175.
  Folate => Tetrahydrofolate. Tetrahydrofolate + 2 NADP+ <=> Folate + 2 NADPH + 2 H+ (R00940, EC 1.5.1.3). Catalysed by dihydrofolate reductase: MYF79_14225, MYF79_11175.
  Folate <=> Dihydrofolate. Dihydrofolate + NAD+ <=> Folate + NADH + H+ (R02235, EC 1.5.1.3). Catalysed by dihydrofolate reductase: MYF79_14225, MYF79_11175.
  Folate <=> Dihydrofolate. Dihydrofolate + NADP+ <=> Folate + NADPH + H+ (R02236, EC 1.5.1.3). Catalysed by dihydrofolate reductase: MYF79_14225, MYF79_11175.

Modules complete in this genome
  Tetrahydrofolate biosynthesis, GTP => THF (M00126)
  Methionine degradation (M00035)
  Glycine cleavage system (M00621)
